Organism: Quercus lobata
Source: MapMan bin assignment (PLAZA 5.0)

Genes assigned to this bin (26):
- QL11p035066
- QL02p029112
- QL08p003382
- LOC115955213 (oligopeptide transporter 1-like)
- LOC115950548 (oligopeptide transporter 7-like)
- LOC115971968 (oligopeptide transporter 2-like)
- LOC115960585 (oligopeptide transporter 6-like)
- LOC115990980 (oligopeptide transporter 5-like)
- QL05p066888
- LOC115989122 (oligopeptide transporter 1-like)
- QL12p039924
- LOC115968049 (oligopeptide transporter 4-like)
- OPT3 (oligopeptide transporter)
- LOC115960587 (oligopeptide transporter 6-like)
- LOC115956115 (oligopeptide transporter 1-like)
- QL08p003570
- QL06p050766
- OPT7 (oligopeptide transporter 7)
- QL08p003260
- QL08p003441
- QL06p050769
- QL06p050662
- LOC115954487 (oligopeptide transporter 1-like)
- QL11p026534
- QL11p026475
- LOC115969459 (oligopeptide transporter 4-like)

MapMan bin: Solute transport > carrier-mediated transport > OPT family > oligopeptide transporter (OPT)
Identifier: 24.2.10.2
Parent bin: Solute transport > carrier-mediated transport > OPT family
